PpGpp biosynthesis in Catenibacillus scindens

Class: Purine metabolism. Proteins placed by automatic annotation (unreviewed entries).

Sub-pathway: ppGpp from GTP
Step 1 of 2: GTP diphosphokinase (EC 2.7.6.5). Genes: HNP82_002332 (A0A7W8M5G3)
  GTP + ATP = guanosine 3'-diphosphate 5'-triphosphate + AMP [RHEA:22088]

Not placed at a step:
Other members. Genes: HNP82_000163 (A0A7W8H710), HNP82_001336 (A0A7W8H9P2), HNP82_003315 (A0A7W8HD32), HNP82_001799 (A0A7W8M5S3)
